Organism: Aspergillus transmontanensis. Proteins placed by automatic annotation (unreviewed entries).

Sub-pathway: L-kynurenine from L-tryptophan
Step 2 of 2: arylformamidase (EC 3.5.1.9). Genes: BDV41DRAFT_566264 (A0A5N6VQQ9)
  N-formyl-L-kynurenine + H2O = L-kynurenine + formate + H(+) [RHEA:13009]

Pathway: L-tryptophan degradation via kynurenine pathway (amino-acid degradation) in Aspergillus transmontanensis.
